One subsystem of Gut microbiome atlas model msp_0269, a genome-scale metabolic model of unclassified Clostridiales 5 (metagenomic species pangenome msp_0269): 4 reactions.
The model file names no subsystems; reactions are grouped by the subsystem or pathway that their identifiers have in BiGG, VMH, KEGG or MetaCyc, so a group may be only a fragment of its pathway.

- ATP + D-fructose-6-phosphate → ADP + D-fructose-1,6-bisphosphate in the cytosol. ATP:D-fructose-6-phosphate 1-phosphotransferase (EC 2.7.1.11), no gene assigned.
- D-fructose-1,6-bisphosphate ⇌ Glycerone-phosphate + Glyceraldehyde3-phosphate in the cytosol. D-Fructose-1,6-bisphosphate D-glyceraldehyde-3-phosphate-lyase (EC 4.1.2.13), no gene assigned.
- H2O + CO + Oxidizedferredoxin ⇌ CO2 + 3 H+ + Reducedferredoxin in the cytosol. carbon-monoxide,water:ferredoxin oxidoreductase (EC 1.2.7.4), no gene assigned.
- H2O + Formylmethanofuran ⇌ Formate + Methanofuran in the cytosol. rxn07849 (EC 1.2.99.5), no gene assigned.

Subsystem: Methane metabolism